L-histidine biosynthesis in Polaribacter aquimarinus

Class: Amino-acid biosynthesis. Proteins placed by automatic annotation (unreviewed entries).

Sub-pathway: L-histidine from 5-phospho-alpha-D-ribose 1-diphosphate
Step 1 of 9: ATP phosphoribosyltransferase (EC 2.4.2.17). Genes: hisG (DIS07_13330, A0A2U2J7W7)
  1-(5-phospho-beta-D-ribosyl)-ATP + diphosphate = 5-phospho-alpha-D-ribose 1-diphosphate + ATP [RHEA:18473]
Step 3 of 9: phosphoribosyl-AMP cyclohydrolase (EC 3.5.4.19); phosphoribosyl-ATP diphosphatase (EC 3.6.1.31). Genes: hisI (DIS07_13370, A0A2U2J7S2)
  1-(5-phospho-beta-D-ribosyl)-5'-AMP + H2O = 1-(5-phospho-beta-D-ribosyl)-5-[(5-phospho-beta-D-ribosylamino)methylideneamino]imidazole-4-carboxamide [RHEA:20049]
  1-(5-phospho-beta-D-ribosyl)-ATP + H2O = 1-(5-phospho-beta-D-ribosyl)-5'-AMP + diphosphate + H(+) [RHEA:22828]
Step 4 of 9: 1-(5-phosphoribosyl)-5-[(5-phosphoribosylamino)methylideneamino]imidazole-4-carboxamide isomerase (EC 5.3.1.16). Genes: hisA (DIS07_13360, A0A2U2J7T4)
  1-(5-phospho-beta-D-ribosyl)-5-[(5-phospho-beta-D-ribosylamino)methylideneamino]imidazole-4-carboxamide = 5-[(5-phospho-1-deoxy-D-ribulos-1-ylimino)methylamino]-1-(5-phospho-beta-D-ribosyl)imidazole-4-carboxamide [RHEA:15469]
Step 5 of 9: imidazole glycerol-phosphate synthase (EC 4.3.2.10). Genes: hisF (DIS07_13365, A0A2U2J7S3), DIS07_09620 (A0A2U2JAV7)
  5-[(5-phospho-1-deoxy-D-ribulos-1-ylimino)methylamino]-1-(5-phospho-beta-D-ribosyl)imidazole-4-carboxamide + L-glutamine = D-erythro-1-(imidazol-4-yl)glycerol 3-phosphate + 5-amino-1-(5-phospho-beta-D-ribosyl)imidazole-4-carboxamide + L-glutamate + H(+) [RHEA:24793]
Step 5 of 9: imidazole glycerol-phosphate synthase (EC 4.3.2.10); glutaminase (EC 3.5.1.2). Genes: hisH (DIS07_13350, A0A2U2J7S4), hisH (DIS07_09625, A0A2U2JAV8)
  5-[(5-phospho-1-deoxy-D-ribulos-1-ylimino)methylamino]-1-(5-phospho-beta-D-ribosyl)imidazole-4-carboxamide + L-glutamine = D-erythro-1-(imidazol-4-yl)glycerol 3-phosphate + 5-amino-1-(5-phospho-beta-D-ribosyl)imidazole-4-carboxamide + L-glutamate + H(+) [RHEA:24793]
  L-glutamine + H2O = L-glutamate + NH4(+) [RHEA:15889]
Step 6 of 9: imidazoleglycerol-phosphate dehydratase (EC 4.2.1.19); histidinol-phosphatase (EC 3.1.3.15). Genes: hisB (DIS07_13345, A0A2U2J7T7)
  D-erythro-1-(imidazol-4-yl)glycerol 3-phosphate = 3-(imidazol-4-yl)-2-oxopropyl phosphate + H2O [RHEA:11040]
  L-histidinol phosphate + H2O = L-histidinol + phosphate [RHEA:14465]
Step 7 of 9: histidinol-phosphate transaminase (EC 2.6.1.9). Genes: hisC (DIS07_13340, A0A2U2J7R3)
  L-histidinol phosphate + 2-oxoglutarate = 3-(imidazol-4-yl)-2-oxopropyl phosphate + L-glutamate [RHEA:23744]
Step 9 of 9: histidinol dehydrogenase (EC 1.1.1.23). Genes: hisD (DIS07_13335, A0A2U2J7V6)
  L-histidinol + 2 NAD(+) + H2O = L-histidine + 2 NADH + 3 H(+) [RHEA:20641]
